Type IV secretion system in Saccharibacillus brassicae ATSA2

Genome GCF_006542275.1 (Bacilli); 1 of 18 orthologous groups present.

- VirB11, Type IV secretion system ATPase VirB11/Archaellum biosynthesis ATPase ArlI/FlaI (COG0630): FFV09_RS22630 (WP_141449951.1, 630 aa)
Not found in this genome: VirB1 (COG6031), VirB2 (COG3838), VirB3 (COG3702), VirB4 (COG3451), VirB5 (COG6032), VirB6 (COG3704), VirB7 (COG6033), VirB8 (COG3736), VirB9 (COG3504), VirB10 (COG2948), VirD2 (COG3843), VirD4 (COG3505), VirJ (COG3946), TraF (COG4959), TrbD (COG5268), TrbF (COG3701), TrbL (COG3846)
